Pathway: Pantothenate and CoA biosynthesis - Proteiniclasticum sp. QWL-01
KEGG pathway proq00770
Organism: Proteiniclasticum sp. QWL-01 (Prokaryotes > Bacteria > Clostridia > Proteiniclasticum)
Projected from a reference pathway through KEGG orthologs, so not all of it need apply to this organism.
Only part of this genome's gene assignments is listed here.
Class: Metabolism > Metabolism of cofactors and vitamins

## Coenzyme A biosynthesis, pantothenate => CoA (module M00120, complete in this genome)
1) Pantothenate => D-4'-Phosphopantothenate. Reaction R03018.
2) D-4'-Phosphopantothenate => (R)-4'-Phosphopantothenoyl-L-cysteine. CTP + D-4'-Phosphopantothenate + L-Cysteine <=> CMP + Diphosphate + (R)-4'-Phosphopantothenoyl-L-cysteine (R04231, EC 6.3.2.5). Catalysed by phosphopantothenoylcysteine decarboxylase / phosphopantothenate---cysteine ligase: coaBC (P6M73_15375).
3) (R)-4'-Phosphopantothenoyl-L-cysteine => Pantetheine 4'-phosphate. (R)-4'-Phosphopantothenoyl-L-cysteine <=> Pantetheine 4'-phosphate + CO2 (R03269, EC 4.1.1.36). Catalysed by phosphopantothenoylcysteine decarboxylase / phosphopantothenate---cysteine ligase: coaBC.
4) Pantetheine 4'-phosphate <=> Dephospho-CoA. ATP + Pantetheine 4'-phosphate <=> Diphosphate + Dephospho-CoA (R03035, EC 2.7.7.3). Catalysed by pantetheine-phosphate adenylyltransferase: coaD (P6M73_07245).
5) Dephospho-CoA => CoA. ATP + Dephospho-CoA <=> ADP + CoA (R00130, EC 2.7.1.24). Catalysed by dephospho-CoA kinase: coaE (P6M73_11740).

## Pantothenate biosynthesis, 2-oxoisovalerate/spermine => pantothenate (module M00913, partly present)
1) 3-Methyl-2-oxobutanoic acid => 2-Dehydropantoate. 5,10-Methylenetetrahydrofolate + 3-Methyl-2-oxobutanoic acid + H2O <=> Tetrahydrofolate + 2-Dehydropantoate (R01226, EC 2.1.2.11). Catalysed by 3-methyl-2-oxobutanoate hydroxymethyltransferase: panB (P6M73_02815).
2) 2-Dehydropantoate <=> (R)-Pantoate. Reaction R02472.
3) New starting compound: Spermine => 3-Aminopropanal. Reaction R09076.
4) 3-Aminopropanal => beta-Alanine. 3-Aminopropanal + NAD+ + H2O <=> beta-Alanine + NADH + H+ (R00904, EC 1.2.1.3). Catalysed by aldehyde dehydrogenase (NAD+): P6M73_10100.
5) (R)-Pantoate + beta-Alanine => Pantothenate. ATP + (R)-Pantoate + beta-Alanine <=> AMP + Diphosphate + Pantothenate (R02473, EC 6.3.2.1). Catalysed by pantoate--beta-alanine ligase: panC (P6M73_02820).

## Further reactions
* CoA + Apo-[acyl-carrier protein] => Acyl-carrier protein + Adenosine 3',5'-bisphosphate. CoA + Apo-[acyl-carrier protein] <=> Adenosine 3',5'-bisphosphate + Acyl-carrier protein (R01625, EC 2.7.8.7). Catalysed by holo-[acyl-carrier protein] synthase: acpS (P6M73_13730).
* Pyruvate => (S)-2-Acetolactate. (S)-2-Acetolactate + CO2 <=> 2 Pyruvate (R00226, EC 2.2.1.6). Catalysed by acetolactate synthase I/II/III large subunit: ilvB (P6M73_07430).
* (S)-2-Acetolactate => (R)-2,3-Dihydroxy-3-methylbutanoate. (R)-2,3-Dihydroxy-3-methylbutanoate + NADP+ <=> (S)-2-Acetolactate + NADPH + H+ (R04439, EC 1.1.1.86). Catalysed by ketol-acid reductoisomerase: ilvC (P6M73_07420).
* (R)-2,3-Dihydroxy-3-methylbutanoate => 3-Methyl-2-oxobutanoic acid. (R)-2,3-Dihydroxy-3-methylbutanoate <=> 3-Methyl-2-oxobutanoic acid + H2O (R04441, EC 4.2.1.9). Catalysed by dihydroxy-acid dehydratase: ilvD (P6M73_07425).
* 5,6-Dihydrouracil => 3-Ureidopropionate. 5,6-Dihydrouracil + H2O <=> 3-Ureidopropionate (R02269, EC 3.5.2.2). Catalysed by dihydropyrimidinase: hydA (P6M73_16065).

## Modules complete in this genome
* Coenzyme A biosynthesis, pantothenate => CoA (M00120)
